Organism: Methylobacterium mesophilicum SR1.6/6. Proteins placed by automatic annotation (unreviewed entries).

Sub-pathway: phosphatidate from CDP-diacylglycerol
Step 1 of 1: CDP-diacylglycerol diphosphatase (EC 3.6.1.26). Genes: MMSR116_08670 (A0A6B9FGW1), MMSR116_08740 (A0A6B9FLC0)
  a CDP-1,2-diacyl-sn-glycerol + H2O = a 1,2-diacyl-sn-glycero-3-phosphate + CMP + 2 H(+) [RHEA:15221]

Pathway: CDP-diacylglycerol degradation (phospholipid metabolism) in Methylobacterium mesophilicum SR1.6/6.
